MapMan bin: Protein biosynthesis > ribosome biogenesis > small ribosomal subunit (SSU) > SSU processome > pre-40S ribosomal subunit nuclear assembly > UtpC module
Species: Aegilops tauschii
Database: MapMan bin assignment (PLAZA 5.0)
Identifier: 17.1.3.2.1.4
Parent bin: Protein biosynthesis > ribosome biogenesis > small ribosomal subunit (SSU) > SSU processome > pre-40S ribosomal subunit nuclear assembly
Child terms with annotated genes: Protein biosynthesis > ribosome biogenesis > small ribosomal subunit (SSU) > SSU processome > pre-40S ribosomal subunit nuclear assembly > UtpC module > assembly factor (UTP22) (1); Protein biosynthesis > ribosome biogenesis > small ribosomal subunit (SSU) > SSU processome > pre-40S ribosomal subunit nuclear assembly > UtpC module > assembly factor (RRP7) (1)

Protein biosynthesis > ribosome biogenesis > small ribosomal subunit (SSU) > SSU processome > pre-40S ribosomal subunit nuclear assembly > UtpC module > assembly factor (UTP22) (1):
AET5Gv20336000

Protein biosynthesis > ribosome biogenesis > small ribosomal subunit (SSU) > SSU processome > pre-40S ribosomal subunit nuclear assembly > UtpC module > assembly factor (RRP7) (1):
AET6Gv20726400
